Sphingolipid metabolism - Blautia obeum
KEGG pathway rob00600
Organism: Blautia obeum (Prokaryotes > Bacteria > Clostridia > Blautia)
Projected from a reference pathway through KEGG orthologs, so not all of it need apply to this organism.
Class: Metabolism > Lipid metabolism

## Reactions
  Digalactosylceramide => Galactosylceramide. Digalactosylceramide + H2O <=> Galactosylceramide + D-Galactose (R04019, EC 3.2.1.22). Catalysed by alpha-galactosidase: CK5_15310.
  Lactosylceramide => Glucosylceramide. Lactosylceramide + H2O <=> Glucosylceramide + D-Galactose (R03355, EC 3.2.1.23). Catalysed by beta-galactosidase: CK5_11300, CK5_36690.
  alpha-D-Galactosyl-(1->4)-beta-D-galactosyl-(1->4)-beta-D-glucosyl-(1<->1)-ceramide => Lactosylceramide. alpha-D-Galactosyl-(1->4)-beta-D-galactosyl-(1->4)-beta-D-glucosyl-(1<->1)-ceramide + H2O <=> D-Galactose + Lactosylceramide (R03618, EC 3.2.1.22). Catalysed by alpha-galactosidase: CK5_15310.
